Cornified envelope formation - Vulpes lagopus (Arctic fox)
KEGG pathway vlg04382
Organism: Vulpes lagopus (Arctic fox) (Eukaryotes > Animals > Mammals > Carnivora)
Projected from a reference pathway through KEGG orthologs, so not all of it need apply to this organism.
Class: Organismal Systems > Development and regeneration

Interactions and regulation (reference wiring, genes placed by orthology)
Key: -> activation, -| inhibition, => induced expression, =| repressed expression, --- binding, -+- dissociation, ..> indirect effect, -/- lost interaction, ... state change.
Ultra-long-chain omega-hydroxy fatty acid --- the complex of KRT80 group (KRT80, KRT4, KRT3, KRT84, KRT79, KRT2, KRT76, KRT82, KRT81, KRT7, KRT78, KRT8, KRT5, KRT71, KRT74, 121476414 [KRT2], 121479814 [KRT2], 121479816 [KRT2], 121479817 [KRT2], 121479993 [KRT2], 121479994 [KRT2], 121480001 [KRT2], 121480005 [KRT2], 121480009 [KRT2], 121480013 [KRT2], 121480016 [KRT2], 121480050 [KRT2], 121480377 [KRT2], 121480378 [KRT2], 121480384 [KRT2], 121480385 [KRT2]) + DSG1 group (DSG1, DSG2, DSG3, DSG4)

Genes
SPTLC3 (121478240): serine palmitoyltransferase 3 [K00654; EC 2.3.1.50]
SPTLC1 (121485314): serine palmitoyltransferase 1 [K00654; EC 2.3.1.50]
SPTLC2 (121493135): serine palmitoyltransferase 2 isoform X1 [K00654; EC 2.3.1.50]
UGCG (121495296): ceramide glucosyltransferase [K00720; EC 2.4.1.80]
GBA1 (121498120): lysosomal acid glucosylceramidase [K01201; EC 3.2.1.45]
FURIN (121489653): furin [K01349; EC 3.4.21.75]
CAPN1 (121471842): calpain-1 catalytic subunit isoform X1 [K01367; EC 3.4.22.52]
BLMH (121473781): bleomycin hydrolase [K01372; EC 3.4.22.40]
PADI2 (121496659): protein-arginine deiminase type-2 [K01481; EC 3.5.3.15]
PADI6 (121496688): protein-arginine deiminase type-6 [K01481; EC 3.5.3.15]
PADI1 (121498053): protein-arginine deiminase type-1 isoform X1 [K01481; EC 3.5.3.15]
PADI3 (121498054): protein-arginine deiminase type-3 [K01481; EC 3.5.3.15]
HAL (121481528): histidine ammonia-lyase [K01745; EC 4.3.1.3]
PPP2R1A (121484445): serine/threonine-protein phosphatase 2A 65 kDa regulatory subunit A alpha isoform isoform X1 [K03456]
PPP2R1B (121499587): serine/threonine-protein phosphatase 2A 65 kDa regulatory subunit A beta isoform isoform X1 [K03456]
PPP2R2D (121484411): serine/threonine-protein phosphatase 2A 55 kDa regulatory subunit B delta isoform isoform X1 [K04354]
PPP2R2C (121490126): protein phosphatase 2, regulatory subunit B, gamma isoform X1 [K04354]
PPP2R2A (121496949): serine/threonine-protein phosphatase 2A 55 kDa regulatory subunit B alpha isoform isoform X1 [K04354]
PPP2R2B (121497471): serine/threonine-protein phosphatase 2A 55 kDa regulatory subunit B beta isoform isoform X1 [K04354]
PPP2CB (121489947): serine/threonine-protein phosphatase 2A catalytic subunit beta isoform [K04382; EC 3.1.3.16]
PPP2CA (121495681): serine/threonine-protein phosphatase 2A catalytic subunit alpha isoform [K04382; EC 3.1.3.16]
CASP14 (121495750): caspase 14 [K04401; EC 3.4.22.-]
KDSR (121481832): 3-ketodihydrosphingosine reductase [K04708; EC 1.1.1.102]
TGM1 (121493760): protein-glutamine gamma-glutamyltransferase K [K05619; EC 2.3.2.13]
TGM3 (121478213): protein-glutamine gamma-glutamyltransferase E [K05620; EC 2.3.2.13]
TGM5 (121484845): protein-glutamine gamma-glutamyltransferase 5 [K05622; EC 2.3.2.13]
ABCA12 (121480475): ATP-binding cassette, subfamily A (ABC1), member 12 [K05646]
TJP1 (121489184): tight junction protein ZO-1 isoform X1 [K05701]
CLDN12 (121474512): claudin-12 [K06087]
CLDN5 (121475846): claudin-5 [K06087]
CLDN10 (121476961): claudin-10 isoform X1 [K06087]
CLDN16 (121477253): claudin-16 isoform X1 [K06087]
CLDN11 (121477279): claudin-11 [K06087]
CLDN1 (121477552): claudin-1 [K06087]
CLDN18 (121479110): claudin-18 isoform X1 [K06087]
CLDN8 (121479256): claudin-8 [K06087]
CLDN17 (121479261): claudin-17 [K06087]
CLDN14 (121479262): claudin-14 [K06087]
CLDN19 (121481252): claudin-19 [K06087]
121482424: claudin-34-like [K06087]
CLDN2 (121482991): claudin-2 [K06087]
CLDN20 (121483084): claudin-20 [K06087]
121483582: claudin-34-like [K06087]
CLDN3 (121486228): claudin-3 [K06087]
CLDN4 (121487774): claudin-4 [K06087]
CLDN15 (121487938): claudin-15 isoform X1 [K06087]
CLDN9 (121488147): claudin-9 [K06087]
CLDN6 (121488281): claudin-6 [K06087]
CLDN23 (121489571): claudin-23 [K06087]
CLDN24 (121489999): putative claudin-24 [K06087]
CLDN22 (121490189): claudin-22 isoform X1 [K06087]
CLDN25 (121499516): putative claudin-25 [K06087]
CLDN7 (121499685): claudin-7 [K06087]
OCLN (121498052): occludin [K06088]
COL4A2 (121477151): collagen alpha-2(IV) chain [K06237]
COL4A1 (121477152): collagen alpha-1(IV) chain [K06237]
COL4A5 (121482864): collagen alpha-5(IV) chain isoform X1 [K06237]
COL4A6 (121483471): collagen alpha-6(IV) chain [K06237]
COL4A4 (121497358): collagen alpha-4(IV) chain isoform X1 [K06237]
COL4A3 (121497360): collagen alpha-3(IV) chain [K06237]
LAMA5 (121477984): LOW QUALITY PROTEIN: laminin subunit alpha-5 [K06240]
LAMA3 (121498940): laminin subunit alpha-3 isoform X1 [K06240]
LAMB3 (121492556): laminin subunit beta-3 [K06244]
LAMC2 (121471993): laminin subunit gamma-2 isoform X1 [K06246]
ITGA6 (121501705): integrin alpha-6 isoform X1 [K06485]
ITGB4 (121473356): integrin beta-4 isoform X1 [K06525]
DSG1 (121501671): desmoglein 1 [K07596]
DSG2 (121495033): desmoglein 2 [K07597]
DSG3 (121487470): desmoglein 3 [K07598]
DSG4 (121487461): desmoglein 4 [K07599]
DSC1 (121497738): desmocollin 1 [K07600]
COL17A1 (121483636): collagen type XVII alpha [K07603]
KRT10 (121473099): keratin, type I cytoskeletal 10 isoform X1 [K07604]
KRT39 (121473101): keratin, type I cytoskeletal 39 isoform X1 [K07604]
KRT12 (121473102): keratin, type I cytoskeletal 12 [K07604]
KRT20 (121473103): keratin, type I cytoskeletal 20 [K07604]
KRT23 (121473104): keratin, type I cytoskeletal 23 [K07604]
KRT40 (121473105): keratin, type I cytoskeletal 40 [K07604]
121473303: keratin, type I cuticular Ha1-like [K07604]
121473304: keratin, type I cuticular Ha1 [K07604]
KRT28 (121473404): keratin, type I cytoskeletal 28 isoform X1 [K07604]
121473405: keratin, type I cytoskeletal 27 [K07604]
121473417: keratin, type I cuticular Ha3-II [K07604]
121473432: keratin, type I cuticular Ha8-like [K07604]
KRT33A (121473447): keratin, type I cuticular Ha3-I [K07604]
121473461: keratin, type I cytoskeletal 14 [K07604]
KRT17 (121473463): keratin, type I cytoskeletal 17 [K07604]
KRT35 (121473493): keratin, type I cuticular Ha5 [K07604]
KRT16 (121473503): keratin, type I cytoskeletal 16 [K07604]
KRT36 (121473520): keratin, type I cuticular Ha6 [K07604]
121473539: keratin, type I cytoskeletal 42 [K07604]
KRT25 (121473595): keratin, type I cytoskeletal 25 isoform X1 [K07604]
121473619: keratin, type I cytoskeletal 26-like isoform X1 [K07604]
KRT24 (121473635): keratin, type I cytoskeletal 24 [K07604]
121473669: keratin, type I cytoskeletal 13 [K07604]
121473996: keratin, type I cuticular Ha7-like [K07604]
121473997: keratin, type I cuticular Ha8-like [K07604]
KRT32 (121473998): keratin, type I cuticular Ha2 [K07604]
KRT15 (121474158): keratin, type I cytoskeletal 15 isoform X1 [K07604]
KRT19 (121474159): keratin, type I cytoskeletal 19 [K07604]
KRT9 (121474168): keratin, type I cytoskeletal 9 [K07604]
KRT18 (121480221): keratin, type I cytoskeletal 18 [K07604]
121483030: LOW QUALITY PROTEIN: keratin, type I cytoskeletal 18-like [K07604]
121476414: LOW QUALITY PROTEIN: keratin, type II cytoskeletal 8-like [K07605]
KRT80 (121479672): keratin, type II cytoskeletal 80 isoform X1 [K07605]
121479814: keratin, type II cuticular Hb5-like [K07605]
121479816: keratin, type II cytoskeletal 3-like [K07605]
121479817: keratin, type II cytoskeletal 3-like [K07605]
KRT4 (121479819): keratin, type II cytoskeletal 4 [K07605]
121479993: keratin, type II cytoskeletal 73 [K07605]
121479994: keratin, type II cytoskeletal 72-like [K07605]
KRT3 (121480000): keratin, type II cytoskeletal 3 [K07605]
121480001: keratin, type II cytoskeletal 6A-like [K07605]
KRT84 (121480004): keratin, type II cuticular Hb4 [K07605]
121480005: keratin, type II cytoskeletal 6A [K07605]
121480009: keratin, type II cuticular Hb5 [K07605]
121480013: keratin, type II cuticular Hb6 [K07605]
KRT79 (121480014): keratin, type II cytoskeletal 79 [K07605]
121480016: keratin, type II microfibrillar, component 7C [K07605]
KRT2 (121480021): keratin, type II cytoskeletal 2 epidermal [K07605]
KRT76 (121480022): keratin, type II cytoskeletal 2 oral [K07605]
KRT82 (121480041): keratin, type II cuticular Hb2 [K07605]
KRT81 (121480048): keratin, type II cuticular Hb1 [K07605]
KRT7 (121480049): keratin, type II cytoskeletal 7 [K07605]
121480050: LOW QUALITY PROTEIN: putative keratin-87 protein [K07605]
KRT78 (121480160): keratin, type II cytoskeletal 78 [K07605]
KRT8 (121480220): keratin, type II cytoskeletal 8 [K07605]
KRT5 (121480364): keratin, type II cytoskeletal 5 [K07605]
KRT71 (121480365): keratin, type II cytoskeletal 71 [K07605]
KRT74 (121480366): keratin, type II cytoskeletal 74 [K07605]
121480377: keratin, type II cytoskeletal 1 [K07605]
121480378: keratin, type II cytoskeletal 1b-like [K07605]
121480384: keratin, type II cytoskeletal 75 [K07605]
121480385: keratin, type II cytoskeletal 5-like [K07605]
ALOX12B (121500377): arachidonate 12-lipoxygenase (R-type) [K08021; EC 1.13.11.-]
PRSS8 (121487272): prostasin [K08664; EC 3.4.21.-]
ST14 (121500680): suppressor of tumorigenicity 14 protein isoform X1 [K08670; EC 3.4.21.109]
PCSK6 (121489252): proprotein convertase subtilisin/kexin type 6 [K08672; EC 3.4.21.-]
EPHX2 (121496796): bifunctional epoxide hydrolase 2 [K08726; EC 3.3.2.10, 3.1.3.76]
SLC27A4 (121473711): solute carrier family 27 (fatty acid transporter), member 1/4 [K08745; EC 6.2.1.-]
SLC27A1 (121494921): solute carrier family 27 (fatty acid transporter), member 1/4 [K08745; EC 6.2.1.-]
JUP (121473342): junction plakoglobin [K10056]
ELOVL1 (121481654): elongation of very long chain fatty acids protein 1 isoform X1 [K10247; EC 2.3.1.199]
ELOVL4 (121473352): elongation of very long chain fatty acids protein 4 [K10249; EC 2.3.1.199]
DSP (121500007): desmoplakin isoform X1 [K10381]
DST (121498827): dystonin isoform X1 [K10382]
EVPL (121473830): envoplakin isoform X1 [K10383]
FLG (121491813): filaggrin [K10384]
LORICRIN (121491497): loricrin [K10385]
PPL (121486571): periplakin isoform X1 [K10386]
PKP1 (121497496): plakophilin-1 [K10387]
PLEC (121498666): plectin isoform X1 [K10388]
PPP2R3A (121478731): serine/threonine-protein phosphatase 2A regulatory subunit B'' subunit alpha isoform X1 [K11583]
PPP2R3B (121482889): serine/threonine-protein phosphatase 2A regulatory subunit B'' subunit beta isoform X1 [K11583]
PPP2R3C (121493493): serine/threonine-protein phosphatase 2A regulatory subunit B'' subunit gamma isoform X1 [K11583]
PPP2R5B (121471446): serine/threonine-protein phosphatase 2A 56 kDa regulatory subunit beta isoform isoform X1 [K11584]
PPP2R5A (121492115): serine/threonine-protein phosphatase 2A 56 kDa regulatory subunit alpha isoform isoform X1 [K11584]
PPP2R5E (121493034): serine/threonine-protein phosphatase 2A 56 kDa regulatory subunit epsilon isoform isoform X1 [K11584]
PPP2R5D (121493057): serine/threonine-protein phosphatase 2A 56 kDa regulatory subunit delta isoform [K11584]
PPP2R5C (121493453): serine/threonine-protein phosphatase 2A 56 kDa regulatory subunit gamma isoform isoform X1 [K11584]
PKP2 (121480132): plakophilin 2 [K12642]
ABHD5 (121478857): 1-acylglycerol-3-phosphate O-acyltransferase ABHD5 isoform X1 [K13699; EC 2.3.1.51]
COL7A1 (121496052): collagen type VII alpha [K16628]
PNPLA1 (121495666): omega-hydroxyceramide transacylase isoform X1 [K16813; EC 2.3.1.296]
GBA2 (121494420): non-lysosomal glucosylceramidase [K17108; EC 3.2.1.45]
121490345: protein S100-A10-like [K17274]
S100A10 (121491992): protein S100-A10 [K17274]
121495581: protein S100-A10-like [K17274]
121497411: protein S100-A10-like [K17274]
121496111: cytochrome P450 4F22 [K17731; EC 1.14.14.177]
TCHH (121490611): trichohyalin [K18626]
ALOXE3 (121500136): hydroperoxide isomerase ALOXE3 isoform X1 [K18684; EC 4.2.1.152, 5.4.4.7]
S100A8 (121475783): protein S100-A8 [K21127]
S100A9 (121497482): protein S100-A9 [K21128]
EPHX3 (121496009): epoxide hydrolase 3 [K22368; EC 3.3.2.10]
CDSN (121496178): corneodesmosin [K23457]
S100A1 (121489545): protein S100-A1 [K23758]
S100A2 (121497849): protein S100-A2 [K23759]
S100A3 (121497027): protein S100-A3 [K23760]
S100A4 (121496783): protein S100-A4 [K23761]
S100A5 (121471315): protein S100-A5 [K23762]
S100A6 (121495876): protein S100-A6 [K23764]
S100A13 (121489534): protein S100-A11/13 [K23765]
S100A11 (121492201): protein S100-A11/13 [K23765]
121494479: protein S100-A11/13 [K23765]
121496267: protein S100-A11/13 [K23765]
121498485: protein S100-A12 [K23766]
S100A14 (121489524): protein S100-A14 [K23767]
S100A16 (121471224): protein S100-A16 [K23768]
TCHHL1 (121490686): trichohyalin-like protein 1 [K23769]
SDR9C7 (121491489): short-chain dehydrogenase/reductase family 9C member 7 [K24425; EC 1.1.1.-]
ASPRV1 (121491513): retroviral-like aspartic protease 1 [K24552; EC 3.4.23.-]
CERS3 (121489824): ceramide synthase 3 isoform X1 [K24622; EC 2.3.1.297, 2.3.1.298]
IVL (121492134): involucrin [K28330]
121491809: cornifin-like [K28331]
KAZN (121497917): kazrin [K28344]
PKP3 (121501806): plakophilin 3 [K28841]
